# Protein homeostasis > ubiquitin-proteasome system > membrane-associated protein degradation > inner nuclear membrane-associated protein degradation (INMAD)

Organism: Arabidopsis thaliana
Source: MapMan bin assignment (PLAZA 5.0)

Protein homeostasis > ubiquitin-proteasome system > membrane-associated protein degradation > inner nuclear membrane-associated protein degradation (INMAD) > substrate-to-CDC48 bridging factor (PUX3/4/5) (3):
- PUX3 (UBA/UBX domain protein)
- PUX4 (plant UBX domain containing protein 4)
- PUX5 (serine/threonine protein phosphatase 2A 55 kDa regulatory subunit B prime gamma)

Identifier: 19.2.4.5
Parent bin: Protein homeostasis > ubiquitin-proteasome system > membrane-associated protein degradation
Child terms with annotated genes: Protein homeostasis > ubiquitin-proteasome system > membrane-associated protein degradation > inner nuclear membrane-associated protein degradation (INMAD) > substrate-to-CDC48 bridging factor (PUX3/4/5) (3)
